Organism: Allium sativum
Source: MapMan bin assignment (PLAZA 5.0)

Genes assigned to this bin (2):
- Asa0G05700
- Asa5G02672

MapMan bin: Nucleotide metabolism > purines > ribonucleotide (RN) anabolism > N-succinyl 5-aminoimidazole-4-carboxamide RN synthase
Identifier: 6.1.1.7
Parent bin: Nucleotide metabolism > purines > ribonucleotide (RN) anabolism
